UMP biosynthesis via salvage pathway in Acetobacter pasteurianus NBRC 3278

Class: Pyrimidine metabolism. Proteins placed by automatic annotation (unreviewed entries).

Sub-pathway: UMP from uracil
Step 1 of 1: uracil phosphoribosyltransferase (EC 2.4.2.9). Genes: upp (NBRC3278_1664, A0A401X401)
  UMP + diphosphate = 5-phospho-alpha-D-ribose 1-diphosphate + uracil [RHEA:13017]
